AMP biosynthesis via salvage pathway in Stappia taiwanensis

Class: Purine metabolism. Proteins placed by automatic annotation (unreviewed entries).

Sub-pathway: AMP from ADP
Step 1 of 1: adenylate kinase (EC 2.7.4.3). Genes: adk (H1W37_03120, A0A838XUU5)
  AMP + ATP = 2 ADP [RHEA:12973]

Sub-pathway: AMP from adenine
Step 1 of 1: adenine phosphoribosyltransferase (EC 2.4.2.7). Genes: apt (H1W37_06180, A0A838XRB9)
  AMP + diphosphate = 5-phospho-alpha-D-ribose 1-diphosphate + adenine [RHEA:16609]
